Clusters of the STRING functional association network
Organism: Brenneria goodwinii
Each line gives the genes, then the name.

CPR15486.1, CPR15488.1, CPR15489.1, CPR15491.1, CPR15492.1, CPR15494.1 -> Mixed, incl. Dipeptide transmembrane transporter activity, and Oligopeptide/dipeptide transporter, C-terminal region
CPR20277.1, oppD, CPR20281.1, OppB, CPR20288.1 -> beta-Lactam resistance
CPR13606.1, hda, gidA, rsmG, mnmE, RnpA, dnaA, recF, CPR18167.1, CPR18960.1, CPR19455.1 -> Mixed, incl. Chromosomal replication initiator protein DnaA, and Protein carrier chaperone
CPR15251.1, CPR15253.1, CPR15255.1, CPR15257.1, CPR15258.1, ddpX, CPR15262.1 -> Mixed, incl. D-alanyl-D-alanine carboxypeptidase, and Helix-turn-helix protein RpiR
CPR14182.1, CPR14183.1, CPR14184.1, CPR14185.1, CPR14187.1 -> Mixed, incl. Creatinase, N-terminal, and Twin-arginine translocation pathway, signal sequence
gidA, rsmG, mnmE, RnpA, CPR19455.1 -> Mixed, incl. Protein carrier chaperone, and rRNA (guanine-N7)-methylation
CPR15692.1, CPR15693.1, CPR15695.1, dppD, dppF, CPR17261.1, CPR19152.1, CPR19810.1, CPR19812.1, CPR19814.1, CPR19816.1, CPR19817.1 -> Mixed, incl. Solute-binding protein family 5, conserved site, and Cationic antimicrobial peptide (CAMP) resistance
CPR15692.1, CPR15693.1, CPR15695.1, dppD, dppF -> Mixed, incl. Solute-binding protein family 5, conserved site, and ATP-binding cassette (ABC) transporter complex, substrate-binding subunit-containing
CPR19810.1, CPR19812.1, CPR19814.1, CPR19816.1, CPR19817.1 -> Putrescine transmembrane transporter activity, and Cationic antimicrobial peptide (CAMP) resistance
CPR19600.1, CPR19601.1, CPR19602.1, CPR19604.1, CPR19606.1 -> Mixed, incl. Antioxidant, and ABC transporter type 1, GsiC-like, N-terminal domain
CPR13972.1, CPR13973.1, CPR13974.1, CPR13975.1, CPR13976.1, CPR13977.1, CPR15876.1, CPR15878.1, CPR15879.1, CPR15880.1, CPR15882.1, CPR15883.1, CPR15885.1, CPR15886.1, CPR16407.1, CPR16409.1, CPR16410.1, CPR16411.1, CPR16413.1, CPR16414.1 -> Mixed, incl. Nickel cation transport, and Oligopeptide transport permease C-like, N-terminal domain
CPR13972.1, CPR13973.1, CPR13974.1, CPR13975.1, CPR13976.1, CPR13977.1, CPR16407.1, CPR16409.1, CPR16410.1, CPR16411.1, CPR16413.1, CPR16414.1 -> Mixed, incl. Nickel cation transport, and Aminobenzoyl-glutamate utilization protein B
CPR13972.1, CPR13973.1, CPR13974.1, CPR13975.1, CPR13976.1 -> Mixed, incl. Nickel cation transport, and Oligopeptide transport permease C-like, N-terminal domain
CPR16409.1, CPR16410.1, CPR16411.1, CPR16413.1, CPR16414.1 -> Mixed, incl. Nickel cation transport, and Oligopeptide transport permease C-like, N-terminal domain
CPR15879.1, CPR15880.1, CPR15882.1, CPR15883.1, CPR15885.1 -> Mixed, incl. Nickel cation transport, and Oligopeptide transport permease C-like, N-terminal domain
CPR14655.1, CPR14657.1, CPR14659.1, CPR14661.1, CPR14663.1 -> Mixed, incl. Twin-arginine translocation pathway, signal sequence, bacterial/archaeal, and ABC transporter type 1, GsiC-like, N-terminal domain
CPR18618.1, CPR18620.1, CPR18621.1, CPR18623.1, CPR18625.1, CPR21257.1, CPR21258.1, CPR21260.1, CPR21261.1, CPR21263.1, CPR21264.1 -> Mostly uncharacterized, incl. Solute-binding protein family 5, conserved site, and MarR-type HTH domain
CPR21257.1, CPR21258.1, CPR21260.1, CPR21261.1, CPR21264.1 -> Mixed, incl. Solute-binding protein family 5, conserved site, and Metalloprotease
CPR18618.1, CPR18620.1, CPR18621.1, CPR18623.1, CPR18625.1 -> Mixed, incl. MarR-type HTH domain, and Oligopeptide transport permease C-like, N-terminal domain
CPR15896.1, CPR15898.1, CPR15899.1, CPR15901.1, CPR19043.1, CPR19045.1, CPR19046.1, CPR19048.1 -> Mixed, incl. Oligopeptide transport permease C-like, N-terminal domain, and ABC transporter type 1, GsiC-like, N-terminal domain
CPR15635.1, CPR15636.1, CPR15640.1, CPR15642.1, CPR15643.1 -> Mixed, incl. N-acetylneuraminate metabolic process, and Dipeptide transmembrane transporter activity
CPR19624.1, CPR19625.1, CPR19626.1, CPR19628.1, CPR19630.1 -> Oligopeptide/dipeptide ABC transporter, C-terminal, and ABC transporter type 1, GsiC-like, N-terminal domain
CPR21152.1, CPR21154.1, CPR21155.1, CPR21157.1, CPR21161.1 -> Mixed, incl. Ornithine cyclodeaminase, N-terminal, and Dipeptide transmembrane transporter activity
CPR19837.1, CPR19840.1, CPR19842.1, CPR19845.1, CPR19849.1, CPR19854.1, CPR19856.1, CPR19857.1, CPR19859.1, CPR19861.1, CPR19863.1 -> Mixed, incl. OMPG-porin 1 family, and Creatinine amidohydrolase
CPR19856.1, CPR19857.1, CPR19859.1, CPR19861.1, CPR19863.1 -> Dipeptide transmembrane transporter activity, and Oligopeptide/dipeptide transporter, C-terminal region
CPR21319.1, CPR21321.1, CPR21323.1, CPR21325.1, CPR21327.1 -> Mixed, incl. Peptide/nickel binding protein, MppA-type, and Peptide transport
CPR14483.1, ung, nth, CPR20312.1, nfo -> Uracil-DNA glycosylase-like, and AP endonuclease 2
CPR14373.1, CPR14374.1, CPR14376.1, CPR14377.1, CPR14378.1, CPR14379.1 -> Mixed, incl. N-formylglutamate deformylase, and Phosphoglycerate dehydrogenase activity
CPR14943.1, CPR14945.1, CPR14947.1, CPR14949.1, CPR14950.1, CPR14952.1, CPR14953.1 -> Mixed, incl. Alanine racemase, N-terminal, and RutC-like superfamily
CPR19495.1, CPR19498.1, CPR19499.1, CPR19501.1, CPR19502.1, CPR19504.1, CPR19506.1, CPR19510.1, CPR19512.1, CPR19514.1, CPR19516.1, CPR19518.1 -> Mostly uncharacterized, incl. Glycosyl transferase family 21, and UDP-2,3-diacylglucosamine hydrolase LpxH-like
CPR19498.1, CPR19499.1, CPR19502.1, CPR19504.1, CPR19506.1 -> Solute-binding protein family 5, conserved site, and Oligopeptide/dipeptide transporter, C-terminal region
CPR19510.1, CPR19512.1, CPR19514.1, CPR19516.1, CPR19518.1 -> Mixed, incl. Glycosyl transferase family 21, and UDP-2,3-diacylglucosamine hydrolase LpxH-like
CPR17969.1, CPR17971.1, CPR17972.1, CPR17974.1, CPR17975.1, CPR17976.1, CPR17978.1, CPR17979.1, CPR17985.1, CPR17987.1, CPR17988.1 -> Mixed, incl. 4-hydroxyproline catabolic process, and Metallocarboxypeptidase activity
CPR17972.1, CPR17974.1, CPR17975.1, CPR17976.1, CPR17978.1, CPR17979.1 -> Mixed, incl. Metallocarboxypeptidase activity, and ABC transporter type 1, GsiC-like, N-terminal domain
Spr, CPR21002.1, CPR21003.1, CPR21004.1, CPR21006.1 -> Mixed, incl. Cysteine-type peptidase activity, and Oligopeptide transport permease C-like, N-terminal domain
CPR14208.1, CPR14209.1, CPR14210.1, CPR14211.1, CPR14294.1, CPR14295.1, CPR14298.1, CPR14299.1, CPR14300.1, CPR14301.1, CPR15516.1, CPR15517.1, CPR15518.1, GlnQ, CPR15843.1, CPR15845.1, CPR15847.1, CPR16061.1, CPR16063.1, CPR16065.1, CPR16067.1, CPR16217.1, CPR16219.1, CPR16221.1, CPR16223.1, CPR16247.1, CPR16248.1, CPR16396.1, CPR16398.1, CPR16400.1, CPR16402.1, CPR18353.1, CPR18355.1, CPR18357.1, CPR18359.1, CPR18660.1, CPR18662.1, CPR18663.1, CPR18665.1, glnQ-2, glnP, GlnH, CPR19245.1, CPR19247.1, CPR19249.1, CPR19251.1, CPR20896.1, CPR20897.1, CPR20900.1, artM, CPR20903.1, CPR21174.1, CPR21176.1, CPR21177.1, CPR21280.1, CPR21282.1, CPR21284.1 -> Amino acid ABC transporter, permease protein, 3-TM domain, and ABC-type amino acid transport system, ATPase component, HisP-type
CPR14208.1, CPR14209.1, CPR14210.1, CPR14211.1, CPR14294.1, CPR14295.1, CPR14298.1, CPR14299.1, CPR14300.1, CPR14301.1, CPR15516.1, CPR15517.1, CPR15518.1, GlnQ, CPR15843.1, CPR15845.1, CPR15847.1, CPR16061.1, CPR16063.1, CPR16065.1, CPR16067.1, CPR16247.1, CPR16248.1, CPR18660.1, CPR18662.1, CPR18663.1, CPR18665.1, glnQ-2, glnP, GlnH, CPR21174.1, CPR21176.1, CPR21177.1, CPR21280.1, CPR21282.1, CPR21284.1 -> ABC transporter membrane protein permease protein ArtM/GltK/GlnP/TcyL/YhdX-like, and ABC-type amino acid transport system, ATPase component, HisP-type
CPR14208.1, CPR14209.1, CPR14210.1, CPR14211.1, CPR14294.1, CPR14295.1, CPR14298.1, CPR14299.1, CPR14300.1, CPR14301.1, CPR15516.1, CPR15517.1, CPR15518.1, GlnQ, CPR15843.1, CPR15845.1, CPR15847.1, CPR16061.1, CPR16063.1, CPR16065.1, CPR16067.1, CPR16247.1, CPR16248.1, CPR21174.1, CPR21176.1, CPR21177.1, CPR21280.1, CPR21282.1, CPR21284.1 -> ABC transporter membrane protein permease protein ArtM/GltK/GlnP/TcyL/YhdX-like, and ABC-type amino acid transport system, ATPase component, HisP-type
CPR14208.1, CPR14209.1, CPR14210.1, CPR14211.1, CPR15516.1, CPR15517.1, CPR15518.1, GlnQ, CPR15843.1, CPR15845.1, CPR15847.1, CPR16061.1, CPR16063.1, CPR16065.1, CPR16067.1, CPR21174.1, CPR21176.1, CPR21177.1, CPR21280.1, CPR21282.1, CPR21284.1 -> ABC transporter membrane protein permease protein ArtM/GltK/GlnP/TcyL/YhdX-like, and Ligand-gated channel activity
CPR14208.1, CPR14209.1, CPR14210.1, CPR14211.1, CPR15516.1, CPR15517.1, CPR15518.1, CPR16061.1, CPR16063.1, CPR16065.1, CPR16067.1, CPR21174.1, CPR21176.1, CPR21177.1 -> ABC transporter membrane protein permease protein ArtM/GltK/GlnP/TcyL/YhdX-like, and Ionotropic glutamate receptor, C-terminal
